L-phenylalanine biosynthesis in Neiella litorisoli

Class: Amino-acid biosynthesis. Proteins placed by automatic annotation (unreviewed entries).

Sub-pathway: phenylpyruvate from prephenate
Step 1 of 1: prephenate dehydratase (EC 4.2.1.51); chorismate mutase (EC 5.4.99.5). Genes: IC617_15410 (A0A8J6QKC5)
  prephenate + H(+) = 3-phenylpyruvate + CO2 + H2O [RHEA:21648]
  chorismate = prephenate [RHEA:13897]
